Organism: Sequoiadendron giganteum
Source: MapMan bin assignment (PLAZA 5.0)

Genes assigned to this bin (1):
- SEGI_07975

MapMan bin: Lipid metabolism > fatty acid biosynthesis > acetyl-CoA carboxylation > polymeric acetyl-CoA carboxylase complex > BC-BCCP-BADC subcomplex > regulatory subunit (BADC)
Identifier: 5.1.3.2.3.3
Parent bin: Lipid metabolism > fatty acid biosynthesis > acetyl-CoA carboxylation > polymeric acetyl-CoA carboxylase complex > BC-BCCP-BADC subcomplex
